Organism: Linum usitatissimum
Source: PlantRegMap
Method: promoter scan with the factor's binding motif, no further support

Genes with the motif in their promoter (569):
Lus10000010.g, Lus10000153.g, Lus10000346.g, Lus10000523.g, Lus10000693.g, Lus10000707.g, Lus10000733.g, Lus10000772.g, Lus10000806.g, Lus10000859.g, Lus10001018.g, Lus10001025.g, Lus10001237.g, Lus10001281.g, Lus10001288.g, Lus10001311.g, Lus10001322.g, Lus10001471.g, Lus10001479.g, Lus10001551.g, Lus10001591.g, Lus10001592.g, Lus10001686.g, Lus10001964.g, Lus10001969.g,
Lus10001999.g, Lus10002010.g, Lus10002105.g, Lus10002135.g, Lus10002186.g, Lus10002249.g, Lus10002256.g, Lus10002267.g, Lus10002374.g, Lus10002426.g, Lus10002610.g, Lus10002668.g, Lus10002749.g, Lus10002803.g, Lus10002818.g, Lus10002819.g, Lus10003273.g, Lus10003326.g, Lus10003349.g, Lus10003368.g, Lus10003429.g, Lus10003508.g, Lus10003567.g, Lus10003572.g, Lus10003602.g,
Lus10003617.g, Lus10003708.g, Lus10003782.g, Lus10004007.g, Lus10004022.g, Lus10004032.g, Lus10004094.g, Lus10004149.g, Lus10004201.g, Lus10004240.g, Lus10004241.g, Lus10004268.g, Lus10004395.g, Lus10004443.g, Lus10004612.g, Lus10004727.g, Lus10004752.g, Lus10004793.g, Lus10004861.g, Lus10004868.g, Lus10004903.g, Lus10004916.g, Lus10005129.g, Lus10005325.g, Lus10005337.g,
Lus10005346.g, Lus10005533.g, Lus10005540.g, Lus10005614.g, Lus10005659.g, Lus10005729.g, Lus10005777.g, Lus10005872.g, Lus10005930.g, Lus10005939.g, Lus10005982.g, Lus10005993.g, Lus10006022.g, Lus10006029.g, Lus10006102.g, Lus10006134.g, Lus10006186.g, Lus10006222.g, Lus10006407.g, Lus10006438.g, Lus10006469.g, Lus10006545.g, Lus10006563.g, Lus10006596.g, Lus10006732.g,
Lus10006806.g, Lus10006861.g, Lus10006988.g, Lus10006989.g, Lus10006991.g, Lus10007178.g, Lus10007188.g, Lus10007199.g, Lus10007325.g, Lus10007347.g, Lus10007485.g, Lus10007486.g, Lus10007556.g, Lus10007558.g, Lus10007607.g, Lus10007959.g, Lus10007980.g, Lus10008048.g, Lus10008056.g, Lus10008060.g, Lus10008166.g, Lus10008186.g, Lus10008350.g, Lus10008523.g, Lus10008528.g,
Lus10008611.g, Lus10008672.g, Lus10008706.g, Lus10008798.g, Lus10008920.g, Lus10008928.g, Lus10008953.g, Lus10009125.g, Lus10009344.g, Lus10009395.g, Lus10009474.g, Lus10009476.g, Lus10009734.g, Lus10009834.g, Lus10009846.g, Lus10009853.g, Lus10009949.g, Lus10010117.g, Lus10010137.g, Lus10010344.g, Lus10010468.g, Lus10010494.g, Lus10010680.g, Lus10010683.g, Lus10010757.g,
Lus10010996.g, Lus10011045.g, Lus10011055.g, Lus10011216.g, Lus10011250.g, Lus10011323.g, Lus10011412.g, Lus10011478.g, Lus10011544.g, Lus10011595.g, Lus10011656.g, Lus10011664.g, Lus10011835.g, Lus10011847.g, Lus10012012.g, Lus10012054.g, Lus10012063.g, Lus10012231.g, Lus10012345.g, Lus10012359.g, Lus10012445.g, Lus10012489.g, Lus10012555.g, Lus10012608.g, Lus10012621.g,
Lus10012786.g, Lus10012796.g, Lus10012859.g, Lus10012914.g, Lus10013011.g, Lus10013019.g, Lus10013083.g, Lus10013159.g, Lus10013364.g, Lus10013381.g, Lus10013507.g, Lus10013509.g, Lus10013522.g, Lus10013525.g, Lus10013552.g, Lus10013618.g, Lus10013680.g, Lus10013721.g, Lus10013826.g, Lus10013862.g, Lus10013880.g, Lus10013971.g, Lus10014017.g, Lus10014122.g, Lus10014254.g,
Lus10014265.g, Lus10014288.g, Lus10014336.g, Lus10014537.g, Lus10014602.g, Lus10014777.g, Lus10014818.g, Lus10014870.g, Lus10014947.g, Lus10015045.g, Lus10015121.g, Lus10015133.g, Lus10015169.g, Lus10015178.g, Lus10015214.g, Lus10015243.g, Lus10015368.g, Lus10015396.g, Lus10015412.g, Lus10015413.g, Lus10015452.g, Lus10015469.g, Lus10015531.g, Lus10015543.g, Lus10015592.g,
Lus10015597.g, Lus10015630.g, Lus10015757.g, Lus10015848.g, Lus10015901.g, Lus10015983.g, Lus10016021.g, Lus10016117.g, Lus10016190.g, Lus10016193.g, Lus10016269.g, Lus10016281.g, Lus10016705.g, Lus10016953.g, Lus10017077.g, Lus10017131.g, Lus10017150.g, Lus10017483.g, Lus10017510.g, Lus10017543.g, Lus10017568.g, Lus10017785.g, Lus10017815.g, Lus10017860.g, Lus10017864.g,
Lus10017873.g, Lus10017892.g, Lus10017997.g, Lus10017998.g, Lus10018137.g, Lus10018378.g, Lus10018537.g, Lus10018554.g, Lus10018882.g, Lus10018897.g, Lus10019192.g, Lus10019295.g, Lus10019376.g, Lus10019456.g, Lus10019513.g, Lus10019668.g, Lus10019787.g, Lus10019846.g, Lus10020013.g, Lus10020027.g, Lus10020039.g, Lus10020122.g, Lus10020160.g, Lus10020258.g, Lus10020407.g,
Lus10020528.g, Lus10020576.g, Lus10020687.g, Lus10020770.g, Lus10020861.g, Lus10020863.g, Lus10020882.g, Lus10020903.g, Lus10020958.g, Lus10021025.g, Lus10021196.g, Lus10021322.g, Lus10021382.g, Lus10021446.g, Lus10021464.g, Lus10021554.g, Lus10021612.g, Lus10021842.g, Lus10022227.g, Lus10022258.g, Lus10022285.g, Lus10022338.g, Lus10022376.g, Lus10022377.g, Lus10022464.g,
Lus10022648.g, Lus10022786.g, Lus10022829.g, Lus10022959.g, Lus10023082.g, Lus10023116.g, Lus10023148.g, Lus10023171.g, Lus10023217.g, Lus10023341.g, Lus10023568.g, Lus10023709.g, Lus10023767.g, Lus10023796.g, Lus10023829.g, Lus10024111.g, Lus10024234.g, Lus10024290.g, Lus10024327.g, Lus10024619.g, Lus10024663.g, Lus10024905.g, Lus10024924.g, Lus10025138.g, Lus10025144.g,
Lus10025554.g, Lus10025563.g, Lus10025819.g, Lus10025854.g, Lus10025965.g, Lus10026128.g, Lus10026136.g, Lus10026244.g, Lus10026426.g, Lus10026503.g, Lus10026563.g, Lus10026599.g, Lus10026768.g, Lus10026848.g, Lus10026876.g, Lus10026913.g, Lus10027212.g, Lus10027236.g, Lus10027362.g, Lus10027480.g, Lus10027504.g, Lus10027583.g, Lus10027591.g, Lus10027707.g, Lus10028140.g,
Lus10028155.g, Lus10028373.g, Lus10028453.g, Lus10028491.g, Lus10028518.g, Lus10028762.g, Lus10028829.g, Lus10028894.g, Lus10028923.g, Lus10028990.g, Lus10028991.g, Lus10029021.g, Lus10029067.g, Lus10029120.g, Lus10029168.g, Lus10029203.g, Lus10029304.g, Lus10029352.g, Lus10029379.g, Lus10029385.g, Lus10029394.g, Lus10029415.g, Lus10029421.g, Lus10029529.g, Lus10029551.g,
Lus10029968.g, Lus10029977.g, Lus10030077.g, Lus10030198.g, Lus10030263.g, Lus10030459.g, Lus10030624.g, Lus10030780.g, Lus10030781.g, Lus10030789.g, Lus10030917.g, Lus10030937.g, Lus10030977.g, Lus10031204.g, Lus10031208.g, Lus10031293.g, Lus10031336.g, Lus10031453.g, Lus10031500.g, Lus10031555.g, Lus10031585.g, Lus10031713.g, Lus10031722.g, Lus10031748.g, Lus10031809.g,
Lus10031863.g, Lus10031907.g, Lus10031948.g, Lus10032005.g, Lus10032018.g, Lus10032092.g, Lus10032109.g, Lus10032241.g, Lus10032256.g, Lus10032258.g, Lus10032558.g, Lus10032690.g, Lus10032727.g, Lus10032785.g, Lus10032812.g, Lus10032934.g, Lus10032956.g, Lus10032972.g, Lus10033036.g, Lus10033042.g, Lus10033182.g, Lus10033191.g, Lus10033311.g, Lus10033317.g, Lus10033453.g,
Lus10033513.g, Lus10033560.g, Lus10033748.g, Lus10033773.g, Lus10033881.g, Lus10033896.g, Lus10034040.g, Lus10034056.g, Lus10034077.g, Lus10034107.g, Lus10034224.g, Lus10034262.g, Lus10034274.g, Lus10034275.g, Lus10034279.g, Lus10034304.g, Lus10034309.g, Lus10034528.g, Lus10034683.g, Lus10034686.g, Lus10034777.g, Lus10034889.g, Lus10034910.g, Lus10034965.g, Lus10035028.g,
Lus10035067.g, Lus10035102.g, Lus10035220.g, Lus10035304.g, Lus10035593.g, Lus10035701.g, Lus10035721.g, Lus10035837.g, Lus10035968.g, Lus10036049.g, Lus10036118.g, Lus10036144.g, Lus10036220.g, Lus10036318.g, Lus10036359.g, Lus10036408.g, Lus10036409.g, Lus10036715.g, Lus10036716.g, Lus10036735.g, Lus10036782.g, Lus10036786.g, Lus10036851.g, Lus10036968.g, Lus10037115.g,
Lus10037116.g, Lus10037146.g, Lus10037212.g, Lus10037261.g, Lus10037378.g, Lus10037396.g, Lus10037426.g, Lus10037548.g, Lus10037549.g, Lus10037567.g, Lus10037624.g, Lus10037643.g, Lus10037648.g, Lus10037666.g, Lus10037738.g, Lus10037793.g, Lus10037871.g, Lus10037910.g, Lus10037975.g, Lus10038119.g, Lus10038124.g, Lus10038131.g, Lus10038144.g, Lus10038428.g, Lus10038429.g,
Lus10038497.g, Lus10038584.g, Lus10038697.g, Lus10038769.g, Lus10038875.g, Lus10038917.g, Lus10039087.g, Lus10039158.g, Lus10039159.g, Lus10039196.g, Lus10039234.g, Lus10039385.g, Lus10039454.g, Lus10039580.g, Lus10039653.g, Lus10039699.g, Lus10039835.g, Lus10039837.g, Lus10039892.g, Lus10039914.g, Lus10039916.g, Lus10040051.g, Lus10040055.g, Lus10040090.g, Lus10040170.g,
Lus10040480.g, Lus10040594.g, Lus10040665.g, Lus10040897.g, Lus10040907.g, Lus10040931.g, Lus10040932.g, Lus10040960.g, Lus10040962.g, Lus10040994.g, Lus10041041.g, Lus10041083.g, Lus10041084.g, Lus10041386.g, Lus10041474.g, Lus10041489.g, Lus10041503.g, Lus10041587.g, Lus10041602.g, Lus10041635.g, Lus10041797.g, Lus10041994.g, Lus10042047.g, Lus10042051.g, Lus10042079.g,
Lus10042081.g, Lus10042104.g, Lus10042114.g, Lus10042234.g, Lus10042291.g, Lus10042358.g, Lus10042560.g, Lus10042577.g, Lus10042641.g, Lus10042678.g, Lus10042724.g, Lus10042844.g, Lus10042898.g, Lus10043008.g, Lus10043043.g, Lus10043093.g, Lus10043142.g, Lus10043280.g, Lus10043307.g

Regulon: Lus10012239.g targets
